Clade-specific metabolism > Brassicaceae > glucosinolate biosynthesis > methylthioalkylmalate isomerase heterodimer
Triticum dicoccoides, MapMan bin assignment (PLAZA 5.0)

Identifier: 30.1.1.3
Parent bin: Clade-specific metabolism > Brassicaceae > glucosinolate biosynthesis
Child terms with annotated genes: Clade-specific metabolism > Brassicaceae > glucosinolate biosynthesis > methylthioalkylmalate isomerase heterodimer > large subunit (3); Clade-specific metabolism > Brassicaceae > glucosinolate biosynthesis > methylthioalkylmalate isomerase heterodimer > small subunit (2)

Clade-specific metabolism > Brassicaceae > glucosinolate biosynthesis > methylthioalkylmalate isomerase heterodimer > large subunit (3):
- LOC119314760 (3-isopropylmalate dehydratase large subunit, chloroplastic-like)
- LOC119322119 (3-isopropylmalate dehydratase large subunit, chloroplastic-like)
- TRIDC2BG023590

Clade-specific metabolism > Brassicaceae > glucosinolate biosynthesis > methylthioalkylmalate isomerase heterodimer > small subunit (2):
TRIDC6AG037630, TRIDC6BG044510
